One subsystem of EMBL GEMs Streptomyces zinciresistens K42, a genome-scale metabolic model of Streptomyces zinciresistens K42: 6 reactions and 1 gene.
The model file names no subsystems; reactions are grouped by the subsystem or pathway that their identifiers have in BiGG, VMH, KEGG or MetaCyc, so a group may be only a fragment of its pathway.

- (R)-3-Hydroxydodecanoyl-[acyl-carrier protein] + CoA ⇌ Acyl carrier protein + (R)-3-Hydroxydodecanoyl-CoA in the cytosol. 3 Hydroxyacyl ACPCoA Transacylase, no gene assigned.
- (R)-3-Hydroxytetradecanoyl-[acyl-carrier protein] + CoA ⇌ Acyl carrier protein + (R)-3-hydroxytetradecanoyl-coa in the cytosol. 3 Hydroxyacyl ACPCoA Transacylase, no gene assigned.
- (R)-3-Hydroxyoctanoyl-[acyl-carrier protein] + CoA ⇌ Acyl carrier protein + (R)-Hydroxyoctanoyl-CoA in the cytosol. 3 Hydroxyacyl ACPCoA Transacylase, no gene assigned.
- 3-Oxooctanoyl-CoA + H+ + NADPH ⇌ NADP+ + (R)-Hydroxyoctanoyl-CoA in the cytosol. 3R  3 Hydroxyacyl CoANADP oxidoreductase (EC 1.1.1.36), encoded by WP_007494208.1.
- 3-Oxotetradecanoyl-CoA + H+ + NADPH ⇌ NADP+ + (R)-3-hydroxytetradecanoyl-coa in the cytosol. 3R  3 Hydroxyacyl CoANADP oxidoreductase (EC 1.1.1.36), encoded by WP_007494208.1.
- 3-Oxododecanoyl-CoA + H+ + NADPH ⇌ NADP+ + (R)-3-Hydroxydodecanoyl-CoA in the cytosol. R  Hydroxyacyl CoANADP oxidoreductase, encoded by WP_007494208.1.

Subsystem: PHAs Metabolism